Aromatic Compounds Degradation, B Ketoadipate pathway in Paenibacillus oryzae 1DrF 4
Subsystem of EMBL GEMs Paenibacillus oryzae 1DrF 4, a genome-scale metabolic model of Paenibacillus oryzae 1DrF 4. It holds 7 reactions and 3 genes.
The model file names no subsystems; reactions are grouped by the subsystem or pathway that their identifiers have in BiGG, VMH, KEGG or MetaCyc, so a group may be only a fragment of its pathway.

- H+ + NADH + O2 + Benzoate → NAD+ + Cis-1,2-Dihydroxycyclohexa-3,5-diene-1-carboxylate in the cytosol. Benzoate 1,2-dioxygenase (EC 1.14.12.10), no gene assigned.
- NAD+ + Cis-1,2-Dihydroxycyclohexa-3,5-diene-1-carboxylate → CO2 + NADH + Catechol in the cytosol. 1,2-dihydrodihydroxybenzoate dehydrogenase (EC 1.3.1.25), encoded by WP_068681438.1.
- 3-Dehydroshikimate → H2O + 3,4-Dihydroxybenzoate in the cytosol. Dehydroshikimate dehydratase (EC 4.2.1.118), encoded by WP_068684421.1.
- O2 + 3,4-Dihydroxybenzoate → 2 H+ + Cis,cis-Butadiene-1,2,4-tricarboxylate in the cytosol. Protocatechuate 3 4 dioxygenase (EC 1.13.11.3), no gene assigned.
- H+ + Cis,cis-Butadiene-1,2,4-tricarboxylate → 4-Carboxymuconolactone in the cytosol. MUCCY kt (EC 5.5.1.2), no gene assigned.
- H+ + 4-Carboxymuconolactone → CO2 + 5-Oxo-4,5-dihydrofuran-2-acetate in the cytosol. 4CMLCL kt (EC 4.1.1.44), no gene assigned.
- H2O + 5-Oxo-4,5-dihydrofuran-2-acetate → H+ + 3-Oxoadipate in the cytosol. 3-oxoadipate enol-lactone hydrolase (EC 3.1.1.24), encoded by WP_068685461.1.

Genes: WP_068681438.1, WP_068684421.1, WP_068685461.1